# Riboflavin metabolism - Corynebacterium kefirresidentii
KEGG pathway ckf00740
Organism: Corynebacterium kefirresidentii (Prokaryotes > Bacteria > Actinomycetota > Corynebacterium)
The steps and any description are KEGG's general ones. This genome's genes are matched to them by orthology.
Class: Metabolism > Metabolism of cofactors and vitamins

[Riboflavin biosynthesis, plants and bacteria, GTP => riboflavin/FMN/FAD (module M00125, partly present)]
1. GTP => 2,5-Diamino-6-(5-phospho-D-ribosylamino)pyrimidin-4(3H)-one. GTP + 4 H2O <=> Formate + 2,5-Diamino-6-(5-phospho-D-ribosylamino)pyrimidin-4(3H)-one + 2 Orthophosphate (R00425, EC 3.5.4.25). Catalysed by 3,4-dihydroxy 2-butanone 4-phosphate synthase / GTP cyclohydrolase II: I6I12_06385.
2. 2,5-Diamino-6-(5-phospho-D-ribosylamino)pyrimidin-4(3H)-one => 5-Amino-6-(5'-phosphoribosylamino)uracil. 2,5-Diamino-6-(5-phospho-D-ribosylamino)pyrimidin-4(3H)-one + H2O <=> 5-Amino-6-(5'-phosphoribosylamino)uracil + Ammonia (R03459, EC 3.5.4.26). Catalysed by diaminohydroxyphosphoribosylaminopyrimidine deaminase / 5-amino-6-(5-phosphoribosylamino)uracil reductase: ribD (I6I12_06375).
3. 5-Amino-6-(5'-phosphoribosylamino)uracil => 5-Amino-6-(5'-phospho-D-ribitylamino)uracil. 5-Amino-6-(5'-phospho-D-ribitylamino)uracil + NADP+ <=> 5-Amino-6-(5'-phosphoribosylamino)uracil + NADPH + H+ (R03458, EC 1.1.1.193). Catalysed by diaminohydroxyphosphoribosylaminopyrimidine deaminase / 5-amino-6-(5-phosphoribosylamino)uracil reductase: ribD.
4. 5-Amino-6-(5'-phospho-D-ribitylamino)uracil => 5-Amino-6-(1-D-ribitylamino)uracil. Reaction R07280. No gene is listed for this step.
5. New starting compound: D-Ribulose 5-phosphate => L-3,4-Dihydroxybutan-2-one 4-phosphate. D-Ribulose 5-phosphate <=> L-3,4-Dihydroxybutan-2-one 4-phosphate + Formate (R07281, EC 4.1.99.12). Catalysed by 3,4-dihydroxy 2-butanone 4-phosphate synthase / GTP cyclohydrolase II: I6I12_06385.
6. 5-Amino-6-(1-D-ribitylamino)uracil + L-3,4-Dihydroxybutan-2-one 4-phosphate => 6,7-Dimethyl-8-(D-ribityl)lumazine. 5-Amino-6-(1-D-ribitylamino)uracil + L-3,4-Dihydroxybutan-2-one 4-phosphate <=> 6,7-Dimethyl-8-(D-ribityl)lumazine + 2 H2O + Orthophosphate (R04457, EC 2.5.1.78). Catalysed by 6,7-dimethyl-8-ribityllumazine synthase: I6I12_06390.
7. 6,7-Dimethyl-8-(D-ribityl)lumazine => Riboflavin. 2 6,7-Dimethyl-8-(D-ribityl)lumazine <=> Riboflavin + 5-Amino-6-(1-D-ribitylamino)uracil (R00066, EC 2.5.1.9). Catalysed by riboflavin synthase: I6I12_06380.
8. Riboflavin => FMN. ATP + Riboflavin <=> ADP + FMN (R00549, EC 2.7.1.26). Catalysed by riboflavin kinase / FMN adenylyltransferase: I6I12_05435.
9. FMN => FAD. ATP + FMN <=> Diphosphate + FAD (R00161, EC 2.7.7.2). Catalysed by riboflavin kinase / FMN adenylyltransferase: I6I12_05435.

[Further reactions]
- FMN => Reduced FMN. Reduced FMN + NADP+ <=> FMN + NADPH + H+ (R05706, EC 1.5.1.38). Catalysed by FMN reductase: I6I12_06180.
- Prenol => Dimethylallyl phosphate. Prenol + ATP <=> Dimethylallyl phosphate + ADP (R12897, EC 2.7.1.-). Catalysed by hydroxyethylthiazole kinase: thiM (I6I12_06825).

[Compounds on the reference map, across all species]
FAD; GTP; FMN; D-Ribulose 5-phosphate; Dimethylallyl diphosphate; Riboflavin; Ribitol; Reduced riboflavin; 5-Amino-6-(5'-phosphoribosylamino)uracil; 2,5-Diamino-6-(5-phospho-D-ribosylamino)pyrimidin-4(3H)-one; FADH2; Prenol; Lumichrome; Reduced FMN; Dimethylbenzimidazole; 6,7-Dimethyl-8-(D-ribityl)lumazine; 5-Amino-6-(5'-phospho-D-ribitylamino)uracil; 5-Amino-6-(1-D-ribitylamino)uracil; 7-Hydroxy-6-methyl-8-ribityllumazine; L-3,4-Dihydroxybutan-2-one 4-phosphate; 2-Amino-5-formylamino-6-(5-phospho-D-ribosylamino)pyrimidin-4(3H)-one; 2,5-Diamino-6-(5-phospho-D-ribitylamino)pyrimidin-4(3H)-one; Dimethylallyl phosphate; Prenylated FMNH2

[Related pathways]
- Pentose phosphate pathway; Pentose and glucuronate interconversions; Purine metabolism; Porphyrin metabolism; Terpenoid backbone biosynthesis
